Organism: Thelohanellus kitauei. Proteins placed by automatic annotation (unreviewed entries).

Other members. Genes: RF11_04215 (A0A0C2MY66)

Pathway: phosphatidylcholine biosynthesis (phospholipid metabolism) in Thelohanellus kitauei.
